MapMan bin: Cell cycle organisation > DNA replication > preinitiation > origin recognition complex > component ORC4
Species: Amborella trichopoda
Database: MapMan bin assignment (PLAZA 5.0)
Identifier: 13.2.1.1.4
Parent bin: Cell cycle organisation > DNA replication > preinitiation > origin recognition complex

Genes assigned to this bin (1):
- ATR0691G289
